One subsystem of EMBL GEMs Gemmobacter megaterium DSM 26375, a genome-scale metabolic model of Gemmobacter megaterium DSM 26375: 30 reactions and 34 genes.
The model file names no subsystems; reactions are grouped by the subsystem or pathway that their identifiers have in BiGG, VMH, KEGG or MetaCyc, so a group may be only a fragment of its pathway.

1. Acetylornithine deacetylase, EC 3.5.1.16
   N2-Acetyl-L-ornithine + H2O → Acetate + Ornithine  (cytosol)
   Genes: WP_076530916.1

2. Ornithine carbamoyltransferase, EC 2.1.3.3
   Carbamoyl phosphate + Ornithine ⇌ L-Citrulline + H+ + Phosphate  (cytosol)
   Genes: WP_076527690.1

3. Argininosuccinate synthase, EC 6.3.4.5
   L-Aspartate + ATP + L-Citrulline → AMP + N(omega)-(L-Arginino)succinate + H+ + Diphosphate  (cytosol)
   Genes: WP_076528768.1 or WP_076529562.1

4. Argininosuccinate lyase, EC 4.3.2.1
   N(omega)-(L-Arginino)succinate ⇌ L-Arginine + Fumarate  (cytosol)
   Genes: WP_076532228.1

5. Arginine decarboxylase, EC 4.1.1.19
   L-Arginine + H+ → Agmatine + CO2  (cytosol)
   Genes: WP_076532640.1

6. Agmatinase, EC 3.5.3.11
   Agmatine + H2O → Putrescine + Urea  (cytosol)
   Genes: WP_076528316.1

7. Putrescine Transaminase, EC 2.6.1.82
   2-Oxoglutarate + Putrescine → 4-Aminobutanal + L-Glutamate  (cytosol)

8. Aminobutyraldehyde dehydrogenase, EC 1.2.1.3
   4-Aminobutanal + H2O + NAD+ → 4-Aminobutanoate + 2 H+ + NADH  (cytosol)
   Genes: WP_076530645.1 or WP_076533103.1

9. 4-aminobutyrate transaminase, EC 2.6.1.19
   4-Aminobutanoate + 2-Oxoglutarate → L-Glutamate + Succinic semialdehyde  (cytosol)
   Genes: WP_076527686.1 or WP_076530017.1

10. N-acetylglutamate synthase, EC 2.3.1.1
   Acetyl-CoA + L-Glutamate → N-Acetyl-L-glutamate + CoA + H+  (cytosol)
   Genes: WP_083701246.1

11. Acetylglutamate kinase, EC 2.7.2.8
   N-Acetyl-L-glutamate + ATP → N-Acetyl-L-glutamyl 5-phosphate + ADP  (cytosol)
   Genes: WP_076530196.1

12. N-acetyl-g-glutamyl-phosphate reductase, EC 1.2.1.38
   N-Acetyl-L-glutamate 5-semialdehyde + NADP+ + Phosphate ⇌ N-Acetyl-L-glutamyl 5-phosphate + H+ + NADPH  (cytosol)

13. Acetylornithine transaminase, EC 2.6.1.11
   N2-Acetyl-L-ornithine + 2-Oxoglutarate ⇌ N-Acetyl-L-glutamate 5-semialdehyde + L-Glutamate  (cytosol)
   Genes: WP_076527686.1

14. N-acetylornithine deacetylase
   N-Acetyl-L-glutamate 5-semialdehyde + H2O → Acetate + L-Glutamate 5-semialdehyde  (cytosol)
   Genes: WP_076530916.1

15. L-glutamate 5-semialdehyde dehydratase (spontaneous)
   L-Glutamate 5-semialdehyde → 1-Pyrroline-5-carboxylate + H+ + H2O  (cytosol)
   Genes: none (spontaneous)

16. 1-pyrroline-5-carboxylate dehydrogenase, EC 1.5.1.12
   1-Pyrroline-5-carboxylate + 2 H2O + NAD+ → L-Glutamate + H+ + NADH  (cytosol)
   Genes: WP_076527876.1 or WP_076530403.1

17. Glutamate 5-kinase, EC 2.7.2.11
   ATP + L-Glutamate → ADP + L-Glutamate 5-phosphate  (cytosol)
   Genes: WP_076529788.1

18. Glutamate-5-semialdehyde dehydrogenase, EC 1.2.1.41
   L-Glutamate 5-phosphate + H+ + NADPH → L-Glutamate 5-semialdehyde + NADP+ + Phosphate  (cytosol)
   Genes: WP_076529886.1

19. Pyrroline-5-carboxylate reductase, EC 1.5.1.2
   1-Pyrroline-5-carboxylate + 2 H+ + NADPH → NADP+ + L-Proline  (cytosol)
   Genes: WP_076533288.1

20. Proline dehydrogenase, EC 1.5.99.8
   FAD + L-Proline → 1-Pyrroline-5-carboxylate + FADH2 + H+  (cytosol)
   Genes: WP_076527876.1 or WP_076530403.1

21. Succinate-semialdehyde dehydrogenase (NAD), EC 1.2.1.24
   H2O + NAD+ + Succinic semialdehyde → 2 H+ + NADH + Succinate  (cytosol)
   Genes: WP_076529757.1 or WP_076530014.1 or WP_076530379.1 or WP_076532085.1

22. Succinate-semialdehyde dehydrogenase (NADP), EC 1.2.1.79
   H2O + NADP+ + Succinic semialdehyde → 2 H+ + NADPH + Succinate  (cytosol)
   Genes: WP_076529757.1 or WP_076530014.1 or WP_076530379.1 or WP_076532038.1 or WP_076532085.1 or WP_076532771.1 or WP_076533726.1

23. L Arginine pyruvate transaminase, EC 2.6.1.84
   L-Arginine + Pyruvate ⇌ L-Alanine + 2-Oxoarginine  (cytosol)
   Genes: WP_076530914.1

24. Oxoarginine decarboxylase, EC 4.1.1.75
   H+ + 2-Oxoarginine → CO2 + 4-Guanidinobutanal  (cytosol)

25. 4 Guanidinobutanoate, EC 1.2.1.54
   H2O + NAD+ + 4-Guanidinobutanal → 2 H+ + NADH + 4 Guanidinobutanoate  (cytosol)
   Genes: WP_076532357.1

26. 4-Guanidinobutanoate amidinohydrolase, EC 3.5.3.7
   H2O + 4 Guanidinobutanoate → 4-Aminobutanoate + Urea  (cytosol)

27. Ornithine cyclodeaminase, EC 4.3.1.12
   Ornithine → Ammonium + L-Proline  (cytosol)
   Genes: WP_076528772.1 or WP_076532119.1

28. Ornithine transaminase, EC 2.6.1.13
   2-Oxoglutarate + Ornithine → L-Glutamate + L-Glutamate 5-semialdehyde  (cytosol)
   Genes: WP_076527686.1

29. Aminopeptidase (pro-gly)
   H2O + L-Prolinylglycine → Glycine + L-Proline  (cytosol)
   Genes: WP_076527910.1 or WP_076529657.1 or WP_076531604.1

30. Carbamoyl-phosphate synthase (glutamine-hydrolysing), EC 6.3.5.5
   2 ATP + L-Glutamine + H2O + Bicarbonate → 2 ADP + Carbamoyl phosphate + L-Glutamate + 2 H+ + Phosphate  (cytosol)
   Genes: WP_076528810.1 or WP_076529439.1 or (WP_076528810.1 and WP_076529439.1)

Subsystem: Arginine and proline metabolism